EMBL GEMs Gallionella capsiferriformans ES 2: genome-scale metabolic model of Gallionella capsiferriformans ES 2
Built automatically with CarveMe from the RefSeq genome (Machado et al. 2018, PMID 30192979).

The model has 1311 reactions, 989 metabolites and 593 genes. Metabolites by compartment: cytosol 718, periplasm 176, extracellular space 95.
The model file names no subsystems; reactions are grouped by the subsystem or pathway that their identifiers have in BiGG, VMH, KEGG or MetaCyc, so a group may be only a fragment of its pathway.

Subsystems (reactions, genes):
- Glycerophospholipid metabolism: 167, 15
- Cofactor and Prosthetic Group Biosynthesis: 118, 99
- Cell Envelope Biosynthesis: 98, 38
- Transport, Inner Membrane: 97, 35
- Exchange and demand reactions: 95, 0
- Nucleotide Salvage Pathway: 72, 48
- Transport, Outer Membrane Porin: 51, 2
- Membrane Lipid Metabolism: 49, 17
- Alternate Carbon Metabolism: 45, 36
- Lipopolysaccharide Biosynthesis / Recycling: 43, 30
- Inorganic Ion Transport and Metabolism: 41, 25
- Transport: 31, 21
- Murein Recycling: 28, 22
- Purine and Pyrimidine Biosynthesis: 23, 21
- Tyrosine, Tryptophan, and Phenylalanine Metabolism: 19, 22
- Glycolysis / Gluconeogenesis: 19, 26
- Transport, extracellular: 18, 7
- Arginine and proline metabolism: 17, 19
- Valine, leucine, and isoleucine metabolism: 15, 13
- Oxidative Phosphorylation: 15, 17
- Transport, Outer Membrane: 13, 5
- Citric Acid Cycle: 13, 16
- Threonine and Lysine Metabolism: 13, 16
- Pentose phosphate pathway: 12, 10
- Murein Biosynthesis: 12, 7
- Cysteine Metabolism: 11, 19
- Methionine Metabolism: 11, 10
- PHAs Metabolism: 10, 1
- Histidine metabolism: 10, 12
- Folate Metabolism: 10, 11
- Glycine and Serine Metabolism: 9, 9
- Reactions with no subsystem: 8, 8
- Energy Metabolism: 6, 7
- Alanine and Aspartate Metabolism: 5, 6
- Pyruvate metabolism: 4, 6
- Vitamins and Cofactor Biosynthesis: 4, 2
- Anaplerotic Reactions: 4, 5
- 4 hydroxyphenylacetate catabolism: 3, 1
- Lipids: 3, 1
- Riboflavin metabolism: 3, 3
- Nucleotides: 3, 3
- Folate biosynthesis: 3, 3
- Polyprenyl Metabolism: 3, 2
- Valine, leucine and isoleucine degradation: 3, 2
- Fatty acid activation: 3, 2
- Fatty Acid Metabolism: 3, 0
- Glutamate metabolism: 3, 4
- Glyoxylate and dicarboxylate metabolism: 3, 1
- Glyoxylate Metabolism: 3, 1
- Nitrogen metabolism: 3, 3
- Methylglyoxal Metabolism: 3, 3
- Glycine, serine, alanine, and threonine metabolism: 3, 2
- Tyrosine metabolism: 2, 0
- Fatty Acid Degradation: 2, 2
- Purine synthesis: 2, 1
- TCA cycle: 2, 2
- Amino Acid Metabolism: 2, 2
- Sulfur metabolism: 2, 3
- Aromatic Compound degradation: 2, 0
- cyanophycin metabolism: 2, 1
- Purine metabolism: 2, 0
- Fructose and mannose metabolism: 2, 2
- Biomass and maintenance functions: 2, 3
- Gluconeogenesis: 2, 1
- Respiration: 2, 2
- Propanoate metabolism: 1, 2
- Nucleotides and nucleic acids: 1, 0
- Coenzymes and prosthetic groups: 1, 0
- IMP Biosynthesis: 1, 1
- Stickland Reaction: 1, 1
- Glycerolipid metabolism: 1, 1
- Pyrimidine metabolism: 1, 1
- Lysine biosynthesis: 1, 1
- Putative Transporters: 1, 0
- Calvin cycle/Pentose phosphate pathway: 1, 1
- Butanoate metabolism: 1, 1
- Amino acids and related molecules: 1, 1
- Starch and sucrose metabolism: 1, 1
- NAD Metabolism: 1, 1
- Other: 1, 0
- Nitrite metabolism: 1, 1
- Redox Metabolism: 1, 1
- Glycine, serine and threonine metabolism: 1, 1
- Oxidoreduction of electron transfer metabolites: 1, 0
- SUCC transport: 1, 1
- Lipopolysaccharide biosynthesis: 1, 1
- Cofactor and Prosthetic Group Metabolism: 1, 2
- Tryptophan metabolism: 1, 1
- Aminosugar metabolism: 1, 1

Biomass reaction Biomass reaction: 0.000215957 10-Formyltetrahydrofolate + 0.497466 L-Alanine + 0.000215957 S-Adenosyl-L-methionine + 0.286451 L-Arginine + 0.233442 L-Asparagine + 0.233442 L-Aspartate + 52.4155 ATP + 0.00504062 Calcium + 0.00504062 Chloride + 0.000557809 Coenzyme A + 9.68419e-05 Co2+ + 0.129292 CTP + 0.000686609 Cu2+ + 0.0886878 L-Cysteine + 0.0253397 DATP + 0.0261638 DCTP + 0.0261638 DGTP + 0.0253397 DTTP + 0.000215957 Flavin adenine dinucleotide oxidized + 0.00650293 Fe2+ + 0.00756142 Fe3+ + 0.254849 L-Glutamine + 0.254849 L-Glutamate + 0.59329 Glycine + 0.208303 GTP + 47.0666 H2O + 0.0917461 L-Histidine + 0.281354 L-Isoleucine + 0.189029 Potassium + 0.436303 L-Leucine + 0.332324 L-Lysine + 0.148832 L-Methionine + 0.00840103 Magnesium + 0.000215957 5,10-Methylenetetrahydrofolate + 0.000669178 Mn2+ + 9.68419e-05 Menaquinol 8 + 0.00177318 Nicotinamide adenine dinucleotide + 0.000432883 Nicotinamide adenine dinucleotide phosphate + 0.179414 L-Phenylalanine + 0.214074 L-Proline + 0.000215957 Pyridoxal 5'-phosphate + 0.000215957 Riboflavin + 0.208977 L-Serine + 0.004201 Sulfate + 0.000215957 5,6,7,8-Tetrahydrofolate + 0.000215957 Thiamine diphosphate + 0.245675 L-Threonine + 0.0550478 L-Tryptophan + 0.133541 L-Tyrosine + 0.0968419 Undecaprenyl-diphospho-N-acetylmuramoyl-(N-acetylglucosamine)-L-ala-D-glu-meso-2,6-diaminopimeloyl-D-ala-D-ala + 0.139553 UTP + 0.409798 L-Valine + 0.000330231 Zinc => 52.2462 ADP + 52.2462 H+ + 52.242 Phosphate + 0.749462 Diphosphate